CDP-diacylglycerol biosynthesis in Aspergillus glaucus CBS 516.65

Class: Phospholipid metabolism. Proteins placed by automatic annotation (unreviewed entries).

Sub-pathway: CDP-diacylglycerol from sn-glycerol 3-phosphate
Step 3 of 3: phosphatidate cytidylyltransferase (EC 2.7.7.41). Genes: ASPGLDRAFT_31096 (A0A1L9VZQ1)
  a 1,2-diacyl-sn-glycero-3-phosphate + CTP + H(+) = a CDP-1,2-diacyl-sn-glycerol + diphosphate [RHEA:16229]

Not placed at a step:
Other members. Genes: ASPGLDRAFT_63730 (A0A1L9VUI7)
